L-homocysteine biosynthesis in Carboxydocella thermautotrophica DSM 16521

Class: Amino-acid biosynthesis. Proteins placed by automatic annotation (unreviewed entries).

Sub-pathway: L-homocysteine from S-adenosyl-L-homocysteine
Step 1 of 1: adenosylhomocysteinase (EC 3.13.2.1). Genes: ahcY (SAMN02745885_01440, A0A1T4PXA0)
  S-adenosyl-L-homocysteine + H2O = L-homocysteine + adenosine [RHEA:21708]
